Pathway: O-Antigen nucleotide sugar biosynthesis - Mycobacterium novum
KEGG pathway mnm00541
Organism: Mycobacterium novum (Prokaryotes > Bacteria > Actinomycetota > Mycobacterium)
Genes are placed on KEGG's reference pathway by orthology. The organism may not use every step.
Only part of this genome's gene assignments is listed here.
Class: Metabolism > Glycan biosynthesis and metabolism

## dTDP-L-Rha biosynthesis, Glc-1P => dTDP-L-Rha (module M00793, complete in this genome)
Step 1: D-Glucose 1-phosphate => dTDP-glucose. dTTP + D-Glucose 1-phosphate <=> Diphosphate + dTDP-glucose (R02328, EC 2.7.7.24). Catalysed by glucose-1-phosphate thymidylyltransferase: rmlA (MNVM_14940).
Step 2: dTDP-glucose => dTDP-4-oxo-6-deoxy-D-glucose. dTDP-glucose <=> dTDP-4-oxo-6-deoxy-D-glucose + H2O (R06513, EC 4.2.1.46). Catalysed by dTDP-glucose 4,6-dehydratase: rmlB (MNVM_27870).
Step 3: dTDP-4-oxo-6-deoxy-D-glucose <=> dTDP-4-dehydro-beta-L-rhamnose (R06514, EC 5.1.3.13). Catalysed by dTDP-4-dehydrorhamnose 3,5-epimerase: rmlC (MNVM_27860).
Step 4: dTDP-4-dehydro-beta-L-rhamnose => dTDP-L-rhamnose. dTDP-L-rhamnose + NADP+ <=> dTDP-4-dehydro-beta-L-rhamnose + NADPH + H+ (R02777, EC 1.1.1.133). Catalysed by dTDP-4-dehydrorhamnose reductase: rmlD (MNVM_30520).

## Further reactions
- D-Mannose 1-phosphate <=> GDP-mannose. GTP + D-Mannose 1-phosphate <=> Diphosphate + GDP-mannose (R00885, EC 2.7.7.13). Catalysed by mannose-1-phosphate guanylyltransferase: rmlA2 (MNVM_30540).
- D-Glucose 1-phosphate <=> UDP-glucose. UTP + D-Glucose 1-phosphate <=> Diphosphate + UDP-glucose (R00289, EC 2.7.7.9). Catalysed by UTP--glucose-1-phosphate uridylyltransferase: galU (MNVM_09010).
- N-Acetyl-alpha-D-glucosamine 1-phosphate => UDP-N-acetyl-alpha-D-glucosamine. UTP + N-Acetyl-alpha-D-glucosamine 1-phosphate <=> Diphosphate + UDP-N-acetyl-alpha-D-glucosamine (R00416, EC 2.7.7.23). Catalysed by bifunctional UDP-N-acetylglucosamine pyrophosphorylase / glucosamine-1-phosphate N-acetyltransferase: glmU (MNVM_08590).

## Modules complete in this genome
- dTDP-L-Rha biosynthesis, Glc-1P => dTDP-L-Rha (M00793)
